RNA processing > pre-mRNA splicing > U2-type-intron-specific major spliceosome > U1 small nuclear ribonucleoprotein particle (snRNP)
Eucalyptus grandis, MapMan bin assignment (PLAZA 5.0)

Identifier: 16.2.1.1
Parent bin: RNA processing > pre-mRNA splicing > U2-type-intron-specific major spliceosome
Child terms with annotated genes: RNA processing > pre-mRNA splicing > U2-type-intron-specific major spliceosome > U1 small nuclear ribonucleoprotein particle (snRNP) > protein factor (U1-70K) (1); RNA processing > pre-mRNA splicing > U2-type-intron-specific major spliceosome > U1 small nuclear ribonucleoprotein particle (snRNP) > protein factor (U1A) (1); RNA processing > pre-mRNA splicing > U2-type-intron-specific major spliceosome > U1 small nuclear ribonucleoprotein particle (snRNP) > protein factor (U1C) (2); RNA processing > pre-mRNA splicing > U2-type-intron-specific major spliceosome > U1 small nuclear ribonucleoprotein particle (snRNP) > pre-mRNA splicing regulator (DDX5) (2); RNA processing > pre-mRNA splicing > U2-type-intron-specific major spliceosome > U1 small nuclear ribonucleoprotein particle (snRNP) > accessory protein activities (8)

RNA processing > pre-mRNA splicing > U2-type-intron-specific major spliceosome > U1 small nuclear ribonucleoprotein particle (snRNP) > protein factor (U1-70K) (1):
LOC104456869

RNA processing > pre-mRNA splicing > U2-type-intron-specific major spliceosome > U1 small nuclear ribonucleoprotein particle (snRNP) > protein factor (U1A) (1):
- LOC104426774 (U1 small nuclear ribonucleoprotein A)

RNA processing > pre-mRNA splicing > U2-type-intron-specific major spliceosome > U1 small nuclear ribonucleoprotein particle (snRNP) > protein factor (U1C) (2):
- LOC104433094 (U1 small nuclear ribonucleoprotein C)
- Eucgr.A00286

RNA processing > pre-mRNA splicing > U2-type-intron-specific major spliceosome > U1 small nuclear ribonucleoprotein particle (snRNP) > pre-mRNA splicing regulator (DDX5) (2):
- LOC104423028 (DEAD-box ATP-dependent RNA helicase 20)
- LOC104417768 (DEAD-box ATP-dependent RNA helicase 20)

RNA processing > pre-mRNA splicing > U2-type-intron-specific major spliceosome > U1 small nuclear ribonucleoprotein particle (snRNP) > accessory protein activities (8):
- LOC104440826 (uncharacterized LOC104440826)
- LOC104449240 (pre-mRNA-processing protein 40A)
- LOC104453997 (pre-mRNA-processing protein 40C)
- LOC104433547 (RNA-binding protein 25)
- LOC104453058 (pre-mRNA-processing protein 40A)
- LOC104435779 (pre-mRNA-processing factor 39)
- LOC104425229 (pre-mRNA-processing factor 39)
- LOC104426908 (putative RNA-binding protein Luc7-like 2)
